DNA replication in Fonsecaea pedrosoi CBS 271.37

Class: Genetic information processing. Proteins placed by automatic annotation (unreviewed entries).

Member: ribonucleoside-diphosphate reductase (EC 1.17.4.1). Genes: Z517_05621 (A0A0D2HDQ0)
  a 2'-deoxyribonucleoside 5'-diphosphate + [thioredoxin]-disulfide + H2O = a ribonucleoside 5'-diphosphate + [thioredoxin]-dithiol [RHEA:23252]
